Beta-ketoadipate pathway in Actinomadura physcomitrii

Class: Aromatic compound metabolism. Proteins placed by automatic annotation (unreviewed entries).

Sub-pathway: 5-oxo-4,5-dihydro-2-furylacetate from catechol
Step 3 of 3: muconolactone Delta-isomerase (EC 5.3.3.4). Genes: F8568_032060 (A0A6I4MN93)
  (S)-muconolactone = (4,5-dihydro-5-oxofuran-2-yl)-acetate [RHEA:12348]
